RNA processing > organelle machinery > post-transcriptional gene expression regulation > plastidial RNA processing factor (SVR7)
Brassica oleracea, MapMan bin assignment (PLAZA 5.0)

Identifier: 16.11.5.9
Parent bin: RNA processing > organelle machinery > post-transcriptional gene expression regulation

Genes assigned to this bin (2):
- BolC1t02595H
- BolC8t48364H
